Fructose and mannose metabolism - Fusarium graminearum
KEGG pathway fgr00051
Organism: Fusarium graminearum (Eukaryotes > Fungi > Ascomycetes > Sordariomycetes)
Projected from a reference pathway through KEGG orthologs, so not all of it need apply to this organism.
Class: Metabolism > Carbohydrate metabolism

[GDP-Man biosynthesis, Man => GDP-Man (module M01015, complete in this genome)]
1. D-Mannose => D-Mannose 6-phosphate. ATP + D-Mannose <=> ADP + D-Mannose 6-phosphate (R01326, EC 2.7.1.1). Catalysed by hexokinase: FGSG_00500, FGSG_03014, FGSG_08399, FGSG_08774, FGSG_13188.
2. D-Mannose 6-phosphate <=> D-Mannose 1-phosphate (R01818, EC 5.4.2.8). Catalysed by phosphomannomutase: FGSG_07113.
3. D-Mannose 1-phosphate => GDP-mannose. GTP + D-Mannose 1-phosphate <=> Diphosphate + GDP-mannose (R00885, EC 2.7.7.13). Catalysed by mannose-1-phosphate guanylyltransferase: FGSG_08773.

[Further reactions]
* D-Fructose 6-phosphate <=> D-Mannose 6-phosphate. D-Mannose 6-phosphate <=> D-Fructose 6-phosphate (R00772, EC 5.3.1.8). Catalysed by mannose-6-phosphate isomerase: FGSG_04481, FGSG_05330.
* D-Fructose => D-Fructose 6-phosphate. ATP + D-Fructose <=> ADP + D-Fructose 6-phosphate (R00760, EC 2.7.1.1). Catalysed by hexokinase: FGSG_00500, FGSG_03014, FGSG_08399, FGSG_08774, FGSG_13188.
* D-Fructose 6-phosphate => D-Fructose 1,6-bisphosphate. ATP + D-Fructose 6-phosphate <=> ADP + D-Fructose 1,6-bisphosphate (R00756, EC 2.7.1.11). Catalysed by 6-phosphofructokinase 1: FGSG_09456.
* D-Fructose 1,6-bisphosphate => D-Fructose 6-phosphate. D-Fructose 1,6-bisphosphate + H2O <=> D-Fructose 6-phosphate + Orthophosphate (R00762, EC 3.1.3.11). Catalysed by fructose-1,6-bisphosphatase I: FGSG_09280.
* D-Fructose 1,6-bisphosphate <=> D-Glyceraldehyde 3-phosphate. D-Fructose 1,6-bisphosphate <=> Glycerone phosphate + D-Glyceraldehyde 3-phosphate (R01068, EC 4.1.2.13). Catalysed by fructose-bisphosphate aldolase, class II: FGSG_02770, FGSG_08044.
* D-Glyceraldehyde 3-phosphate <=> Glycerone phosphate (R01015, EC 5.3.1.1). Catalysed by triosephosphate isomerase (TIM): FGSG_06702.
* D-Fructose 6-phosphate => beta-D-Fructose 2,6-bisphosphate. ATP + D-Fructose 6-phosphate <=> ADP + beta-D-Fructose 2,6-bisphosphate (R13202, EC 2.7.1.105). Catalysed by 6-phosphofructo-2-kinase: FGSG_01445.
* beta-D-Fructose 2,6-bisphosphate => D-Fructose 6-phosphate. beta-D-Fructose 2,6-bisphosphate + H2O <=> D-Fructose 6-phosphate + Orthophosphate (R00763, EC 3.1.3.46). Catalysed by 6-phosphofructo-2-kinase / fructose-2,6-biphosphatase 2: FGSG_04343; 6-phosphofructo-2-kinase / fructose-2,6-biphosphatase 4: FGSG_07330.
* D-Fructose 1-phosphate <=> Glycerone phosphate + D-Glyceraldehyde (R02568, EC 4.1.2.13). Catalysed by fructose-bisphosphate aldolase, class II: FGSG_02770, FGSG_08044.
* D-Glyceraldehyde => D-Glyceraldehyde 3-phosphate. ATP + D-Glyceraldehyde <=> ADP + D-Glyceraldehyde 3-phosphate (R01059, EC 2.7.1.28). Catalysed by triose/dihydroxyacetone kinase / FAD-AMP lyase (cyclizing): FGSG_07017, FGSG_08042.
* 1,4-beta-D-Mannan => D-Mannose. 1,4-beta-D-Mannan + (n-1) H2O <=> n D-Mannose (R01332, EC 3.2.1.78). Catalysed by mannan endo-1,4-beta-mannosidase: FGSG_04678, FGSG_11066.
* L-Rhamnofuranose => L-Rhamnono-1,4-lactone. L-Rhamnofuranose + NAD+ <=> L-Rhamnono-1,4-lactone + NADH + H+ (R03942, EC 1.1.1.173). Catalysed by L-rhamnose 1-dehydrogenase: FGSG_09882.
* L-Rhamnono-1,4-lactone => L-Rhamnonate. L-Rhamnono-1,4-lactone + H2O <=> L-Rhamnonate (R03772, EC 3.1.1.65). Catalysed by L-rhamnono-1,4-lactonase: FGSG_10131.
* L-Rhamnonate => 2-Dehydro-3-deoxy-L-rhamnonate. L-Rhamnonate <=> 2-Dehydro-3-deoxy-L-rhamnonate + H2O (R03774, EC 4.2.1.90). Catalysed by L-rhamnonate dehydratase: FGSG_09883.
* 2-Dehydro-3-deoxy-L-rhamnonate => (S)-Lactaldehyde. 2-Dehydro-3-deoxy-L-rhamnonate <=> (S)-Lactaldehyde + Pyruvate (R02261, EC 4.1.2.53). Catalysed by 2-keto-3-deoxy-L-rhamnonate aldolase: FGSG_10210.
* ADP-mannose => D-Mannose 1-phosphate. ADP-mannose + H2O <=> AMP + D-Mannose 1-phosphate (R02677, EC 3.6.1.21). Catalysed by ADP-sugar diphosphatase: FGSG_11699.
* D-Sorbitol <=> D-Fructose. D-Sorbitol + NAD+ <=> D-Fructose + NADH + H+ (R00875, EC 1.1.1.14). Catalysed by L-iditol 2-dehydrogenase: FGSG_08942, FGSG_09599.
* D-Allose 6-phosphate <=> D-Allulose 6-phosphate (R09030, EC 5.3.1.6). Catalysed by ribose 5-phosphate isomerase B: FGSG_08045.
* L-Sorbose => D-Sorbitol. D-Sorbitol + NADP+ <=> L-Sorbose + NADPH + H+ (R07346, EC 1.1.1.289). Catalysed by sorbose reductase: FGSG_04248.
* L-Rhamnose => L-Rhamnono-1,4-lactone. L-Rhamnose + NADP+ <=> L-Rhamnono-1,4-lactone + NADPH + H+ (R10788, EC 1.1.1.377, 1.1.1.378). Catalysed by L-rhamnose 1-dehydrogenase: FGSG_09882.
* L-Rhamnose => L-Rhamnono-1,4-lactone. L-Rhamnose + NAD+ <=> L-Rhamnono-1,4-lactone + NADH + H+ (R10995, EC 1.1.1.378). Catalysed by L-rhamnose 1-dehydrogenase: FGSG_09882.
* Mannitol <=> D-Fructose. Mannitol + NAD+ <=> D-Fructose + NADH + H+ (R00868, EC 1.1.1.67). Catalysed by mannitol 2-dehydrogenase: FGSG_03311.
* Mannitol <=> D-Fructose. Mannitol + NADP+ <=> D-Fructose + NADPH + H+ (R00870, EC 1.1.1.138). Catalysed by mannitol 2-dehydrogenase (NADP+): FGSG_04826.

[Compounds on the reference map, across all species]
D-Fructose 6-phosphate; D-Fructose; GDP-mannose; Glycerone phosphate; D-Glyceraldehyde 3-phosphate; D-Mannose; (S)-Lactate; L-Sorbose; alpha-D-Glucose; D-Mannose 6-phosphate; GDP-L-fucose; D-Fructose 1,6-bisphosphate; Mannitol; (S)-Lactaldehyde; Mannan; L-Rhamnose; D-Glyceraldehyde; D-Mannose 1-phosphate; D-Mannitol 1-phosphate; beta-D-Fructose 2,6-bisphosphate; D-Sorbitol; L-Rhamnulose; GDP-D-mannuronate; L-Fucose; D-Fructose 1-phosphate; Sorbitol 6-phosphate; L-Fuculose 1-phosphate; L-Rhamnulose 1-phosphate; GDP-4-dehydro-6-deoxy-D-mannose; Fructan; D-Allose; L-Fuconate; L-Fuculose; (Alginate)n; L-Rhamnonate; L-Rhamnofuranose; 1,4-beta-D-Mannan; Sorbose 1-phosphate; D-Allose 6-phosphate; GDP-6-deoxy-D-talose; L-Fucose 1-phosphate; L-Rhamnono-1,4-lactone; GDP-6-deoxy-D-mannose; beta-D-Fructose 2-phosphate; 2-Dehydro-3-deoxy-L-fuconate; 2-Dehydro-3-deoxy-L-rhamnonate; (beta-D-Mannuronate)n; Oligouronide with 4-deoxy-alpha-L-erythro-hex-4-enopyranuronosyl group; ADP-mannose; 2-(alpha-D-Mannosyl)-3-phosphoglycerate; 2-O-(alpha-D-Mannosyl)-D-glycerate; L-Fucono-1,5-lactone; D-Allulose 6-phosphate; 2,4-Diketo-3-deoxy-L-fuconate; beta-L-Fucopyranose

[Modules complete in this genome]
* GDP-Man biosynthesis, Man => GDP-Man (M01015)
* GDP-Man biosynthesis, Fru-6P => GDP-Man (M01000)

[Related pathways]
* Glycolysis / Gluconeogenesis; Galactose metabolism; Ascorbate and aldarate metabolism; N-Glycan biosynthesis; Amino sugar and nucleotide sugar metabolism; Pyruvate metabolism
